AGORA2 Yersinia rohdei ATCC 43380: Heme synthesis
Organism: Yersinia rohdei ATCC 43380
9 reactions and 8 genes.

reaction | equation | compartment | EC | gene rule | PMID
Ferrochelatase, Cytosol | Fe2+ + Protoporphyrin -> 2 H+ + Protoheme | cytosol | - | g.2092.peg.359 | -
Heme O synthase | Farnesyl diphosphate + H2O + Protoheme -> Heme O + Diphosphate | cytosol | 2.5.1.- | g.2092.peg.52 | -
glutamate-1-semialdehyde aminotransferase | L-Glutamate 1-semialdehyde <-> 5-Amino-4-oxopentanoate | cytosol | 5.4.3.8 | g.2092.peg.843 | -
Porphobilinogen Synthase | 2 5-Amino-4-oxopentanoate -> 2 H2O + H+ + Porphobilinogen | cytosol | 4.2.1.24 | g.2092.peg.702 | -
Hydroxymethylbilane Synthase | H2O + 4 Porphobilinogen -> Hydroxymethylbilane + 4 Ammonium | cytosol | 2.5.1.61, 4.3.1.8 | g.2092.peg.433 | -
Uroporphyrinogen-Iii Synthase | Hydroxymethylbilane -> H2O + Uroporphyrinogen III | cytosol | 4.2.1.75 | g.2092.peg.762 | -
Uroporphyrinogen Decarboxylase (Uroporphyrinogen Iii) | 4 H+ + Uroporphyrinogen III -> 4 CO2 + Coproporphyrinogen III | cytosol | 4.1.1.37 | g.2092.peg.2335 | -
Coproporphyrinogen Oxidase (O2 Required) | Coproporphyrinogen III + 2 H+ + O2 -> 2 CO2 + 2 H2O + Protoporphyrinogen IX | cytosol | 1.3.3.3 | g.2092.peg.2578 | -
uroporphyrinogen decarboxylase (uroporphyrinogen I) | UroporphyrinogenI + 4 H+ -> 4 CO2 + Coproporphyrinogen I | cytosol | 4.1.1.37 | g.2092.peg.2335 | -

Genes: g.2092.peg.2578, g.2092.peg.359, g.2092.peg.843, g.2092.peg.52, g.2092.peg.433, g.2092.peg.702, g.2092.peg.762, g.2092.peg.2335